A KEGG organism pathway
Organism: Nocardioides mesophilus (Prokaryotes > Bacteria > Actinomycetota > Nocardioides)
The steps and any description are KEGG's general ones. This genome's genes are matched to them by orthology.

Reaction sequence 1
(1) L-Glutamate => N-Acetyl-L-glutamate. Acetyl-CoA + L-Glutamate <=> CoA + N-Acetyl-L-glutamate (R00259, EC 2.3.1.1). Catalysed by glutamate N-acetyltransferase / amino-acid N-acetyltransferase: argJ (H9L09_19455); N-acetylglutamate synthase: H9L09_14245.
(2) N-Acetyl-L-glutamate => N-Acetyl-L-glutamate 5-phosphate. ATP + N-Acetyl-L-glutamate <=> ADP + N-Acetyl-L-glutamate 5-phosphate (R02649, EC 2.7.2.8). Catalysed by acetylglutamate kinase: argB (H9L09_19460).
(3) N-Acetyl-L-glutamate 5-phosphate => N-Acetyl-L-glutamate 5-semialdehyde. N-Acetyl-L-glutamate 5-semialdehyde + Orthophosphate + NADP+ <=> N-Acetyl-L-glutamate 5-phosphate + NADPH + H+ (R03443, EC 1.2.1.38). Catalysed by N-acetyl-gamma-glutamyl-phosphate reductase: H9L09_19445.
(4) N-Acetyl-L-glutamate 5-semialdehyde => N-Acetylornithine. N-Acetylornithine + 2-Oxoglutarate <=> N-Acetyl-L-glutamate 5-semialdehyde + L-Glutamate (R02283, EC 2.6.1.11). Catalysed by acetylornithine/N-succinyldiaminopimelate aminotransferase: H9L09_19465.
(5) N-Acetylornithine => L-Ornithine. N-Acetylornithine + H2O <=> Acetate + L-Ornithine (R00669, EC 3.5.1.16). Catalysed by acetylornithine deacetylase: H9L09_03980. Alternatively: N-Acetylornithine + L-Glutamate <=> L-Ornithine + N-Acetyl-L-glutamate (R02282, EC 2.3.1.35). Catalysed by glutamate N-acetyltransferase / amino-acid N-acetyltransferase: argJ.

Reaction sequence 2
(1) Carbamoyl phosphate + L-Ornithine => L-Citrulline. Carbamoyl phosphate + L-Ornithine <=> Orthophosphate + L-Citrulline (R01398, EC 2.1.3.3). Catalysed by ornithine carbamoyltransferase: argF (H9L09_19470), argF (H9L09_20640).
(2) L-Citrulline + L-Aspartate => N-(L-Arginino)succinate. ATP + L-Citrulline + L-Aspartate <=> AMP + Diphosphate + N-(L-Arginino)succinate (R01954, EC 6.3.4.5). Catalysed by argininosuccinate synthase: argG (H9L09_19480).
(3) N-(L-Arginino)succinate => L-Arginine + Fumarate. N-(L-Arginino)succinate <=> Fumarate + L-Arginine (R01086, EC 4.3.2.1). Catalysed by argininosuccinate lyase: argH (H9L09_19485).

Reaction sequence 3 (genes listed for only part of it)
(1) Ammonia => L-Glutamine. ATP + L-Glutamate + Ammonia <=> ADP + Orthophosphate + L-Glutamine (R00253, EC 6.3.1.2). Catalysed by glutamine synthetase: glnA (H9L09_01645), H9L09_01870, H9L09_07980.
(2) L-Glutamine => Carbamoyl phosphate. 2 ATP + L-Glutamine + HCO3- + H2O <=> 2 ADP + Orthophosphate + L-Glutamate + Carbamoyl phosphate (R00575, EC 6.3.5.5). Catalysed by carbamoyl-phosphate synthase large subunit: carB (H9L09_19170); carbamoyl-phosphate synthase small subunit: carA (H9L09_19165).
(3) Carbamoyl phosphate => L-Citrulline. Reaction R01398 (argF), as in step 1 of reaction sequence 2.
(4) L-Citrulline => N-(L-Arginino)succinate. Reaction R01954 (argG), as in step 2 of reaction sequence 2.
(5) N-(L-Arginino)succinate => L-Arginine. Reaction R01086 (argH), as in step 3 of reaction sequence 2.
(6) L-Arginine => CO2 + Ammonia. Reaction R13308. No gene is listed for this step.

Further reactions
- N-Acetyl-L-citrulline => L-Citrulline. N-Acetyl-L-citrulline + H2O <=> Acetate + L-Citrulline (R09107, EC 3.5.1.16). Catalysed by acetylornithine deacetylase: H9L09_03980.
- L-Glutamate <=> Ammonia. L-Glutamate + NAD+ + H2O <=> 2-Oxoglutarate + Ammonia + NADH + H+ (R00243, EC 1.4.1.2). Catalysed by glutamate dehydrogenase: H9L09_03985.
- Ammonia <=> Carbamoyl phosphate. ATP + Ammonia + HCO3- <=> ADP + Carbamoyl phosphate + H2O (R00150, EC 2.7.2.2). Catalysed by carbamate kinase: H9L09_19370, H9L09_20645.
- L-Arginine <=> L-Citrulline. L-Arginine + H2O <=> L-Citrulline + Ammonia (R00552, EC 3.5.3.6). Catalysed by arginine deiminase: H9L09_09515, H9L09_20635.
- L-Glutamine => Ammonia. L-Glutamine + H2O <=> L-Glutamate + Ammonia (R00256, EC 6.3.5.5). Catalysed by carbamoyl-phosphate synthase large subunit: carB; carbamoyl-phosphate synthase small subunit: carA.
- 2-Oxoglutarate => L-Glutamate. L-Aspartate + 2-Oxoglutarate <=> Oxaloacetate + L-Glutamate (R00355, EC 2.6.1.1). Catalysed by aspartate aminotransferase: H9L09_12070.

Name of this pathway: Arginine biosynthesis - Nocardioides mesophilus
KEGG pathway nmes00220
Class: Metabolism > Amino acid metabolism

Modules complete in this genome
- Ornithine biosynthesis, glutamate => ornithine (M00028)
- Arginine biosynthesis, ornithine => arginine (M00844)
